One subsystem of EMBL GEMs Acidaminococcus timonensis Marseille P2764, a genome-scale metabolic model of Acidaminococcus timonensis Marseille P2764: 3 reactions and 4 genes.
The model file names no subsystems; reactions are grouped by the subsystem or pathway that their identifiers have in BiGG, VMH, KEGG or MetaCyc, so a group may be only a fragment of its pathway.

- H2O + Two linked disacharide pentapeptide and tripeptide murein units (uncrosslinked, middle of chain) -> D-Alanine + Two linked disacharide tetrapeptide and tripeptide murein units (uncrosslinked, middle of chain) in the periplasm. Murein D,D-carboxypeptidase (murein5p3p) (periplasm) (EC 3.4.16.4), no gene assigned.
- 2 Undecaprenyl-diphospho-N-acetylmuramoyl-(N-acetylglucosamine)-L-ala-D-glu-meso-2,6-diaminopimeloyl-D-ala-D-ala [cytosol] -> 2 H+ [cytosol] + 2 Undecaprenyl diphosphate [cytosol] + Two linked disacharide pentapeptide murein units (uncrosslinked, middle of chain) [periplasm]. Murein polymerizing transglycosylase, encoded by BQ5462_RS05900 or BQ5462_RS10215 or WP_083378022.1.
- Two linked disacharide pentapeptide murein units (uncrosslinked, middle of chain) -> D-Alanyl-D-alanine + Two disacharide linked murein units, pentapeptide corsslinked tripeptide (A2pm->A2pm) (middle of chain) in the periplasm. Murein crosslinking transpeptidase 1B:(A2pm->A2pm) (periplasm), encoded by mrdA or BQ5462_RS10215.

Genes: mrdA, BQ5462_RS10215, BQ5462_RS05900, WP_083378022.1

Subsystem: Murein Biosynthesis